# Amino sugar and nucleotide sugar metabolism - Clostridium bornimense
KEGG pathway clt00520
Organism: Clostridium bornimense (Prokaryotes > Bacteria > Clostridia > Clostridium)
Genes are placed on KEGG's reference pathway by orthology. The organism may not use every step.
Class: Metabolism > Glycan biosynthesis and metabolism

UDP-MurNAc biosynthesis, Fru-6P => UDP-MurNAc (module M00995, complete in this genome)
1. D-Fructose 6-phosphate => D-Glucosamine 6-phosphate. L-Glutamine + D-Fructose 6-phosphate <=> L-Glutamate + D-Glucosamine 6-phosphate (R00768, EC 2.6.1.16). Catalysed by glutamine---fructose-6-phosphate transaminase (isomerizing): glmS (CM240_1327).
2. D-Glucosamine 6-phosphate <=> alpha-D-Glucosamine 1-phosphate. alpha-D-Glucosamine 1-phosphate <=> D-Glucosamine 6-phosphate (R02060, EC 5.4.2.10). Catalysed by phosphoglucosamine mutase: glmM (CM240_2403).
3. alpha-D-Glucosamine 1-phosphate => N-Acetyl-alpha-D-glucosamine 1-phosphate. Acetyl-CoA + alpha-D-Glucosamine 1-phosphate <=> CoA + N-Acetyl-alpha-D-glucosamine 1-phosphate (R05332, EC 2.3.1.157). Catalysed by bifunctional UDP-N-acetylglucosamine pyrophosphorylase / glucosamine-1-phosphate N-acetyltransferase: glmU (CM240_2538).
4. N-Acetyl-alpha-D-glucosamine 1-phosphate => UDP-N-acetyl-alpha-D-glucosamine. UTP + N-Acetyl-alpha-D-glucosamine 1-phosphate <=> Diphosphate + UDP-N-acetyl-alpha-D-glucosamine (R00416, EC 2.7.7.23). Catalysed by bifunctional UDP-N-acetylglucosamine pyrophosphorylase / glucosamine-1-phosphate N-acetyltransferase: glmU.
5. UDP-N-acetyl-alpha-D-glucosamine => UDP-N-acetyl-3-(1-carboxyvinyl)-D-glucosamine. Phosphoenolpyruvate + UDP-N-acetyl-alpha-D-glucosamine <=> UDP-N-acetyl-3-(1-carboxyvinyl)-D-glucosamine + Orthophosphate (R00660, EC 2.5.1.7). Catalysed by UDP-N-acetylglucosamine 1-carboxyvinyltransferase: murA2 (CM240_2278), murA (CM240_2635).
6. UDP-N-acetyl-3-(1-carboxyvinyl)-D-glucosamine => UDP-N-acetylmuramate. UDP-N-acetylmuramate + NAD+ <=> UDP-N-acetyl-3-(1-carboxyvinyl)-D-glucosamine + NADH + H+ (R03191, EC 1.3.1.98). Catalysed by UDP-N-acetylmuramate dehydrogenase: murB (CM240_0529). Alternatively: UDP-N-acetylmuramate + NADP+ <=> UDP-N-acetyl-3-(1-carboxyvinyl)-D-glucosamine + NADPH + H+ (R03192, EC 1.3.1.98). Catalysed by UDP-N-acetylmuramate dehydrogenase: murB.

UDP-Glc biosynthesis, Glc => UDP-Glc (module M00549, complete in this genome)
1. alpha-D-Glucose => alpha-D-Glucose 6-phosphate. ATP + alpha-D-Glucose <=> ADP + alpha-D-Glucose 6-phosphate (R01786, EC 2.7.1.2). Catalysed by glucokinase: CM240_0580.
2. alpha-D-Glucose 6-phosphate <=> D-Glucose 1-phosphate. D-Glucose 1-phosphate <=> alpha-D-Glucose 6-phosphate (R00959, EC 5.4.2.2). Catalysed by phosphoglucomutase: pgcA (CM240_2048).
3. D-Glucose 1-phosphate <=> UDP-glucose. UTP + D-Glucose 1-phosphate <=> Diphosphate + UDP-glucose (R00289, EC 2.7.7.9). Catalysed by UTP--glucose-1-phosphate uridylyltransferase: gtaB (CM240_2046).

GDP-Man biosynthesis, Fru-6P => GDP-Man (module M01000, partly present)
1. D-Fructose 6-phosphate <=> D-Mannose 6-phosphate. D-Mannose 6-phosphate <=> D-Fructose 6-phosphate (R00772, EC 5.3.1.8). Catalysed by mannose-6-phosphate isomerase: CM240_2063.
2. D-Mannose 6-phosphate <=> D-Mannose 1-phosphate. Reaction R01818. No gene is listed for this step.
3. D-Mannose 1-phosphate <=> GDP-mannose. GTP + D-Mannose 1-phosphate <=> Diphosphate + GDP-mannose (R00885, EC 2.7.7.13). Catalysed by mannose-1-phosphate guanylyltransferase: CM240_2327.

Further reactions
UDP-glucose => UDP-glucuronate. UDP-glucose + H2O + 2 NAD+ <=> UDP-glucuronate + 2 NADH + 2 H+ (R00286, EC 1.1.1.22). Catalysed by UDPglucose 6-dehydrogenase: ywqF (CM240_2077).
alpha-D-Galactose 1-phosphate <=> UDP-alpha-D-galactose. UDP-glucose + alpha-D-Galactose 1-phosphate <=> D-Glucose 1-phosphate + UDP-alpha-D-galactose (R00955, EC 2.7.7.12). Catalysed by UDPglucose--hexose-1-phosphate uridylyltransferase: CM240_2562.
UDP-glucose <=> UDP-alpha-D-galactose (R00291, EC 5.1.3.2). Catalysed by UDP-glucose 4-epimerase: galE (CM240_1347).
UDP-N-acetyl-alpha-D-glucosamine <=> UDP-N-acetyl-D-mannosamine (R00420, EC 5.1.3.14). Catalysed by UDP-N-acetylglucosamine 2-epimerase (non-hydrolysing): CM240_2290.
Chitin => N-Acetyl-D-glucosamine. Chitin + H2O <=> N-Acetyl-D-glucosamine + Chitin (R01206, EC 3.2.1.14). Catalysed by chitinase: CM240_1107.
N-Acetyl-D-glucosamine 6-phosphate => D-Glucosamine 6-phosphate. N-Acetyl-D-glucosamine 6-phosphate + H2O <=> D-Glucosamine 6-phosphate + Acetate (R02059, EC 3.5.1.25). Catalysed by N-acetylglucosamine-6-phosphate deacetylase: nagA (CM240_0807).
N-Acetyl-D-glucosamine => N-Acetyl-D-glucosamine 6-phosphate. Protein N(pi)-phospho-L-histidine + N-Acetyl-D-glucosamine <=> Protein histidine + N-Acetyl-D-glucosamine 6-phosphate (R05199, EC 2.7.1.193). Catalysed by sugar PTS system EIIA component: CM240_2597.
Chitin => Chitobiose. Chitin + H2O <=> Chitobiose + Chitin (R02334, EC 3.2.1.14). Catalysed by chitinase: CM240_1107.
Chitobiose => N-Acetyl-D-glucosamine. Chitobiose + H2O <=> 2 N-Acetyl-D-glucosamine (R00022, EC 3.2.1.52). Catalysed by beta-N-acetylhexosaminidase: CM240_1792.
N-Acetylmuramate => N-Acetylmuramic acid 6-phosphate. N-Acetylmuramate + Protein N(pi)-phospho-L-histidine <=> N-Acetylmuramic acid 6-phosphate + Protein histidine (R08559, EC 2.7.1.192). Catalysed by sugar PTS system EIIA component: CM240_2597.
alpha-D-Glucose 6-phosphate <=> beta-D-Fructose 6-phosphate (R02740, EC 5.3.1.9). Catalysed by glucose-6-phosphate isomerase: pgi (CM240_2199).
alpha-D-Glucose 6-phosphate <=> D-Fructose 6-phosphate (R13199, EC 5.3.1.9). Catalysed by glucose-6-phosphate isomerase: pgi.
D-Glucose 1-phosphate <=> ADP-glucose. ATP + D-Glucose 1-phosphate <=> Diphosphate + ADP-glucose (R00948, EC 2.7.7.27). Catalysed by glucose-1-phosphate adenylyltransferase: glgC (CM240_2576), CM240_2577.
D-Glucose 1-phosphate => dTDP-glucose. dTTP + D-Glucose 1-phosphate <=> Diphosphate + dTDP-glucose (R02328, EC 2.7.7.24). Catalysed by glucose-1-phosphate thymidylyltransferase: rmlA (CM240_2402).
Arabinan => L-Arabinose. Arabinan + H2O <=> Arabinan + L-Arabinose (R01762, EC 3.2.1.55). Catalysed by arabinoxylan arabinofuranohydrolase: CM240_2770.
D-Glucose => alpha-D-Glucose 6-phosphate. Protein N(pi)-phospho-L-histidine + D-Glucose <=> Protein histidine + alpha-D-Glucose 6-phosphate (R02738, EC 2.7.1.199). Catalysed by sugar PTS system EIIA component: CM240_2597; glucose PTS system EIICBA or EIICB component: CM240_1100, CM240_1101.

Modules complete in this genome
UDP-Glc biosynthesis, Glc => UDP-Glc (M00549)
UDP-GlcNAc biosynthesis, prokaryotes, Fru-6P => UDP-GlcNAc (M00909)
UDP-MurNAc biosynthesis, Fru-6P => UDP-MurNAc (M00995)
